Pathway: Fatty acid degradation - Mycobacterium noviomagense
KEGG pathway mnv00071
Organism: Mycobacterium noviomagense (Prokaryotes > Bacteria > Actinomycetota > Mycobacterium)
Genes are placed on KEGG's reference pathway by orthology. The organism may not use every step.
Only part of this genome's gene assignments is listed here.
Class: Metabolism > Lipid metabolism

[beta-Oxidation (module M00087, complete in this genome)]
Step 1: Palmitoyl-CoA => trans-Hexadec-2-enoyl-CoA. Palmitoyl-CoA + FAD <=> trans-Hexadec-2-enoyl-CoA + FADH2 (R01279, EC 1.3.3.6, 1.3.8.7, 1.3.8.8). Catalysed by acyl-CoA oxidase: MNVI_00420; acyl-CoA dehydrogenase: fadE13 (MNVI_07780), MNVI_09740, MNVI_14840; long-chain-acyl-CoA dehydrogenase: MNVI_21740, fadE20 (MNVI_34080).
Step 2: trans-Hexadec-2-enoyl-CoA <=> (S)-3-Hydroxyhexadecanoyl-CoA. (S)-3-Hydroxyhexadecanoyl-CoA <=> trans-Hexadec-2-enoyl-CoA + H2O (R04738, EC 4.2.1.17). Catalysed by enoyl-CoA hydratase: echA14 (MNVI_02130), echA8 (MNVI_06500), echA17 (MNVI_30710), echA12 (MNVI_37670); 3-hydroxyacyl-CoA dehydrogenase / enoyl-CoA hydratase / 3-hydroxybutyryl-CoA epimerase: fadB (MNVI_08950).
Step 3: (S)-3-Hydroxyhexadecanoyl-CoA <=> 3-Oxopalmitoyl-CoA. (S)-3-Hydroxyhexadecanoyl-CoA + NAD+ <=> 3-Oxopalmitoyl-CoA + NADH + H+ (R04737, EC 1.1.1.35). Catalysed by 3-hydroxyacyl-CoA dehydrogenase / enoyl-CoA hydratase / 3-hydroxybutyryl-CoA epimerase: fadB.
Step 4: 3-Oxopalmitoyl-CoA <=> Tetradecanoyl-CoA + Acetyl-CoA. Tetradecanoyl-CoA + Acetyl-CoA <=> CoA + 3-Oxopalmitoyl-CoA (R03991, EC 2.3.1.16). Catalysed by acetyl-CoA acyltransferase: MNVI_09750, MNVI_12380.
Step 5: Tetradecanoyl-CoA => trans-Tetradec-2-enoyl-CoA. Tetradecanoyl-CoA + FAD <=> trans-Tetradec-2-enoyl-CoA + FADH2 (R03990, EC 1.3.3.6, 1.3.8.7, 1.3.8.8). Catalysed by acyl-CoA oxidase: MNVI_00420; acyl-CoA dehydrogenase: fadE13, MNVI_09740, MNVI_14840; long-chain-acyl-CoA dehydrogenase: MNVI_21740, fadE20.
Step 6: trans-Tetradec-2-enoyl-CoA <=> (S)-3-Hydroxytetradecanoyl-CoA. (S)-3-Hydroxytetradecanoyl-CoA <=> trans-Tetradec-2-enoyl-CoA + H2O (R04740, EC 4.2.1.17). Catalysed by enoyl-CoA hydratase: echA14, echA8, echA17, echA12; 3-hydroxyacyl-CoA dehydrogenase / enoyl-CoA hydratase / 3-hydroxybutyryl-CoA epimerase: fadB.
Step 7: (S)-3-Hydroxytetradecanoyl-CoA <=> 3-Oxotetradecanoyl-CoA. (S)-3-Hydroxytetradecanoyl-CoA + NAD+ <=> 3-Oxotetradecanoyl-CoA + NADH (R04739, EC 1.1.1.35). Catalysed by 3-hydroxyacyl-CoA dehydrogenase / enoyl-CoA hydratase / 3-hydroxybutyryl-CoA epimerase: fadB.
Step 8: 3-Oxotetradecanoyl-CoA <=> Lauroyl-CoA + Acetyl-CoA. Lauroyl-CoA + Acetyl-CoA <=> CoA + 3-Oxotetradecanoyl-CoA (R03858, EC 2.3.1.16). Catalysed by acetyl-CoA acyltransferase: MNVI_09750, MNVI_12380.
Step 9: Lauroyl-CoA => 2-trans-Dodecenoyl-CoA. Lauroyl-CoA + FAD <=> 2-trans-Dodecenoyl-CoA + FADH2 (R03857, EC 1.3.3.6, 1.3.8.7, 1.3.8.8). Catalysed by acyl-CoA oxidase: MNVI_00420; acyl-CoA dehydrogenase: fadE13, MNVI_09740, MNVI_14840; long-chain-acyl-CoA dehydrogenase: MNVI_21740, fadE20.
Step 10: 2-trans-Dodecenoyl-CoA <=> (S)-3-Hydroxydodecanoyl-CoA. (S)-3-Hydroxydodecanoyl-CoA <=> 2-trans-Dodecenoyl-CoA + H2O (R04170, EC 4.2.1.17). Catalysed by enoyl-CoA hydratase: echA14, echA8, echA17, echA12; 3-hydroxyacyl-CoA dehydrogenase / enoyl-CoA hydratase / 3-hydroxybutyryl-CoA epimerase: fadB.
Step 11: (S)-3-Hydroxydodecanoyl-CoA <=> 3-Oxododecanoyl-CoA. (S)-3-Hydroxydodecanoyl-CoA + NAD+ <=> 3-Oxododecanoyl-CoA + NADH + H+ (R04741, EC 1.1.1.35). Catalysed by 3-hydroxyacyl-CoA dehydrogenase / enoyl-CoA hydratase / 3-hydroxybutyryl-CoA epimerase: fadB.
Step 12: 3-Oxododecanoyl-CoA <=> Decanoyl-CoA + Acetyl-CoA. Decanoyl-CoA + Acetyl-CoA <=> CoA + 3-Oxododecanoyl-CoA (R04742, EC 2.3.1.16). Catalysed by acetyl-CoA acyltransferase: MNVI_09750, MNVI_12380.
Step 13: Decanoyl-CoA => trans-Dec-2-enoyl-CoA. Decanoyl-CoA + FAD <=> trans-Dec-2-enoyl-CoA + FADH2 (R04754, EC 1.3.3.6, 1.3.8.7, 1.3.8.8). Catalysed by acyl-CoA oxidase: MNVI_00420; acyl-CoA dehydrogenase: fadE13, MNVI_09740, MNVI_14840; long-chain-acyl-CoA dehydrogenase: MNVI_21740, fadE20.
Step 14: trans-Dec-2-enoyl-CoA <=> (S)-Hydroxydecanoyl-CoA. (S)-Hydroxydecanoyl-CoA <=> trans-Dec-2-enoyl-CoA + H2O (R04744, EC 4.2.1.17). Catalysed by enoyl-CoA hydratase: echA14, echA8, echA17, echA12; 3-hydroxyacyl-CoA dehydrogenase / enoyl-CoA hydratase / 3-hydroxybutyryl-CoA epimerase: fadB.
Step 15: (S)-Hydroxydecanoyl-CoA <=> 3-Oxodecanoyl-CoA. Reaction R04743.
Step 16: 3-Oxodecanoyl-CoA <=> Octanoyl-CoA + Acetyl-CoA. Octanoyl-CoA + Acetyl-CoA <=> CoA + 3-Oxodecanoyl-CoA (R03778, EC 2.3.1.16). Catalysed by acetyl-CoA acyltransferase: MNVI_09750, MNVI_12380.
Step 17: Octanoyl-CoA => trans-Oct-2-enoyl-CoA. Octanoyl-CoA + FAD <=> trans-Oct-2-enoyl-CoA + FADH2 (R03777, EC 1.3.3.6, 1.3.8.7, 1.3.8.8). Catalysed by acyl-CoA oxidase: MNVI_00420; acyl-CoA dehydrogenase: fadE13, MNVI_09740, MNVI_14840; long-chain-acyl-CoA dehydrogenase: MNVI_21740, fadE20.
Step 18: trans-Oct-2-enoyl-CoA <=> (S)-3-Hydroxyoctanoyl-CoA. (S)-3-Hydroxyoctanoyl-CoA <=> trans-Oct-2-enoyl-CoA + H2O (R04746, EC 4.2.1.17). Catalysed by enoyl-CoA hydratase: echA14, echA8, echA17, echA12; 3-hydroxyacyl-CoA dehydrogenase / enoyl-CoA hydratase / 3-hydroxybutyryl-CoA epimerase: fadB.
Step 19: (S)-3-Hydroxyoctanoyl-CoA <=> 3-Oxooctanoyl-CoA. (S)-3-Hydroxyoctanoyl-CoA + NAD+ <=> 3-Oxooctanoyl-CoA + NADH + H+ (R04745, EC 1.1.1.35). Catalysed by 3-hydroxyacyl-CoA dehydrogenase / enoyl-CoA hydratase / 3-hydroxybutyryl-CoA epimerase: fadB.
Step 20: 3-Oxooctanoyl-CoA <=> Hexanoyl-CoA + Acetyl-CoA. Hexanoyl-CoA + Acetyl-CoA <=> CoA + 3-Oxooctanoyl-CoA (R04747, EC 2.3.1.16). Catalysed by acetyl-CoA acyltransferase: MNVI_09750, MNVI_12380.
Step 21: Hexanoyl-CoA => trans-Hex-2-enoyl-CoA. Hexanoyl-CoA + FAD <=> trans-Hex-2-enoyl-CoA + FADH2 (R04751, EC 1.3.3.6, 1.3.8.7, 1.3.8.8). Catalysed by acyl-CoA oxidase: MNVI_00420; acyl-CoA dehydrogenase: fadE13, MNVI_09740, MNVI_14840; long-chain-acyl-CoA dehydrogenase: MNVI_21740, fadE20.
Step 22: trans-Hex-2-enoyl-CoA <=> (S)-Hydroxyhexanoyl-CoA. (S)-Hydroxyhexanoyl-CoA <=> trans-Hex-2-enoyl-CoA + H2O (R04749, EC 4.2.1.17). Catalysed by enoyl-CoA hydratase: echA14, echA8, echA17, echA12; 3-hydroxyacyl-CoA dehydrogenase / enoyl-CoA hydratase / 3-hydroxybutyryl-CoA epimerase: fadB.
Step 23: (S)-Hydroxyhexanoyl-CoA <=> 3-Oxohexanoyl-CoA. (S)-Hydroxyhexanoyl-CoA + NAD+ <=> 3-Oxohexanoyl-CoA + NADH + H+ (R04748, EC 1.1.1.35). Catalysed by 3-hydroxyacyl-CoA dehydrogenase / enoyl-CoA hydratase / 3-hydroxybutyryl-CoA epimerase: fadB.
Step 24: 3-Oxohexanoyl-CoA <=> Butanoyl-CoA + Acetyl-CoA. Acetyl-CoA + Butanoyl-CoA <=> CoA + 3-Oxohexanoyl-CoA (R01177, EC 2.3.1.16, 2.3.1.9). Catalysed by acetyl-CoA C-acetyltransferase: MNVI_03110, fadA3 (MNVI_06470), MNVI_07920, atoB (MNVI_10280), ltp3 (MNVI_12060), fadA5 (MNVI_12280), fadA2 (MNVI_20030), MNVI_41040; acetyl-CoA acyltransferase: MNVI_09750, MNVI_12380.
Step 25: Butanoyl-CoA => Crotonoyl-CoA. Butanoyl-CoA + FAD <=> FADH2 + Crotonoyl-CoA (R01175, EC 1.3.3.6, 1.3.8.7). Catalysed by acyl-CoA oxidase: MNVI_00420; acyl-CoA dehydrogenase: fadE13, MNVI_09740, MNVI_14840.
Step 26: Crotonoyl-CoA <=> (S)-3-Hydroxybutanoyl-CoA. (S)-3-Hydroxybutanoyl-CoA <=> Crotonoyl-CoA + H2O (R03026, EC 4.2.1.17). Catalysed by enoyl-CoA hydratase: echA14, echA8, echA17, echA12; 3-hydroxyacyl-CoA dehydrogenase / enoyl-CoA hydratase / 3-hydroxybutyryl-CoA epimerase: fadB.
Step 27: (S)-3-Hydroxybutanoyl-CoA <=> Acetoacetyl-CoA. (S)-3-Hydroxybutanoyl-CoA + NAD+ <=> Acetoacetyl-CoA + NADH + H+ (R01975, EC 1.1.1.35). Catalysed by 3-hydroxyacyl-CoA dehydrogenase / enoyl-CoA hydratase / 3-hydroxybutyryl-CoA epimerase: fadB.
Step 28: Acetoacetyl-CoA <=> Acetyl-CoA. 2 Acetyl-CoA <=> CoA + Acetoacetyl-CoA (R00238, EC 2.3.1.16, 2.3.1.9). Catalysed by acetyl-CoA C-acetyltransferase: MNVI_03110, fadA3, MNVI_07920, atoB, ltp3, fadA5, fadA2, MNVI_41040; acetyl-CoA acyltransferase: MNVI_09750, MNVI_12380.

[Further reactions]
  Hexadecanoic acid <=> Palmitoyl-CoA. ATP + Hexadecanoic acid + CoA <=> AMP + Palmitoyl-CoA + Diphosphate (R01280, EC 6.2.1.3). Catalysed by long-chain-fatty-acid---CoA ligase: MNVI_03050, MNVI_05070, MNVI_10340, MNVI_19610, fadD15 (MNVI_44140).
  (S)-3-Hydroxybutanoyl-CoA <=> (R)-3-Hydroxybutanoyl-CoA (R03276, EC 5.1.2.3). Catalysed by 3-hydroxyacyl-CoA dehydrogenase / enoyl-CoA hydratase / 3-hydroxybutyryl-CoA epimerase: fadB.
  Glutaryl-CoA => Crotonoyl-CoA. Glutaryl-CoA + FAD <=> FADH2 + Crotonoyl-CoA + CO2 (R02487, EC 1.3.8.6). Catalysed by glutaryl-CoA dehydrogenase: fadE7 (MNVI_21750).
  Primary alcohol <=> Aldehyde. Primary alcohol + NAD+ <=> Aldehyde + NADH + H+ (R00623, EC 1.1.1.1). Catalysed by alcohol dehydrogenase: adh (MNVI_37950); alcohol dehydrogenase, propanol-preferring: adhA (MNVI_41010).
  Aldehyde <=> Fatty acid. Aldehyde + NAD+ + H2O <=> Fatty acid + NADH + H+ (R00631, EC 1.2.1.3). Catalysed by aldehyde dehydrogenase (NAD+): MNVI_02420, MNVI_09420, aldA (MNVI_11260), MNVI_17930, MNVI_18500, MNVI_19690, MNVI_29360.
  Fatty acid => omega-Hydroxy fatty acid. Fatty acid + Oxygen + 2 Reduced rubredoxin + 2 H+ <=> omega-Hydroxy fatty acid + 2 Oxidized rubredoxin + H2O (R01347, EC 1.14.15.3). Catalysed by alkane 1-monooxygenase: alkB (MNVI_28280).
  Oxidized rubredoxin => Reduced rubredoxin. 2 Reduced rubredoxin + NAD+ + H+ <=> 2 Oxidized rubredoxin + NADH (R02000, EC 1.18.1.3). Catalysed by 3-phenylpropionate/trans-cinnamate dioxygenase ferredoxin reductase component: MNVI_41050.
  Reduced rubredoxin + Alkane => Primary alcohol + Oxidized rubredoxin. Alkane + 2 Reduced rubredoxin + Oxygen + 2 H+ <=> 2 Oxidized rubredoxin + Primary alcohol + H2O (R02281, EC 1.14.15.3). Catalysed by alkane 1-monooxygenase: alkB.

[Modules complete in this genome]
  beta-Oxidation, acyl-CoA synthesis (M00086)
  beta-Oxidation (M00087)
